Vitamins and Cofactor Biosynthesis in Salinivibrio proteolyticus DSM 19052
Subsystem of EMBL GEMs Salinivibrio proteolyticus DSM 19052, a genome-scale metabolic model of Salinivibrio proteolyticus DSM 19052. It holds 5 reactions and 3 genes.
The model file names no subsystems; reactions are grouped by the subsystem or pathway that their identifiers have in BiGG, VMH, KEGG or MetaCyc, so a group may be only a fragment of its pathway.

- Coenzyme A + H2O -> 2 H+ + Pantetheine 4'-phosphate + Adenosine 3',5'-bisphosphate in the cytosol. Acyl Carrier Protein Synthase (EC 3.6.1.-), encoded by WP_077674728.1.
- 4-Amino-5-hydroxymethyl-2-methylpyrimidine + CTP -> 4-Amino-2-methyl-5-phosphomethylpyrimidine + CDP + H+ in the cytosol. Hydroxymethylpyrimidine kinase (CTP), encoded by WP_077674450.1.
- 4-Amino-5-hydroxymethyl-2-methylpyrimidine + UTP -> 4-Amino-2-methyl-5-phosphomethylpyrimidine + H+ + UDP in the cytosol. Hydroxymethylpyrimidine kinase (UTP), encoded by WP_077674450.1.
- 4-Amino-5-hydroxymethyl-2-methylpyrimidine + GTP -> 4-Amino-2-methyl-5-phosphomethylpyrimidine + GDP + H+ in the cytosol. Hydroxymethylpyrimidine kinase (GTP), encoded by WP_077674450.1.
- Flavin adenine dinucleotide reduced + H+ + 5,10-Methylenetetrahydrofolate -> 5-Methyltetrahydrofolate + Flavin adenine dinucleotide oxidized in the cytosol. 5,10-methylenetetrahydrofolate reductase (FADH2) (EC 1.7.99.5), encoded by WP_077674447.1.

Genes: WP_077674728.1, WP_077674450.1, WP_077674447.1